MapMan bin: Cytoskeleton organisation > plastid movement > WEB1-PMI2 actin filament reorganisation complex > component PMI2
Species: Malus domestica
Database: MapMan bin assignment (PLAZA 5.0)
Identifier: 20.5.7.2
Parent bin: Cytoskeleton organisation > plastid movement > WEB1-PMI2 actin filament reorganisation complex

Genes assigned to this bin (2):
- MD17G1250200
- MD09G1256700
